# Propanoate metabolism - Desertifilum tharense
KEGG pathway dtb00640
Organism: Desertifilum tharense (Prokaryotes > Bacteria > Cyanobacteriota > Desertifilum)
Projected from a reference pathway through KEGG orthologs, so not all of it need apply to this organism.
Only part of this genome's gene assignments is listed here.
Class: Metabolism > Carbohydrate metabolism

Reactions:
* (Z)-But-2-ene-1,2,3-tricarboxylate <=> (2S,3R)-3-Hydroxybutane-1,2,3-tricarboxylate. (2S,3R)-3-Hydroxybutane-1,2,3-tricarboxylate <=> (Z)-But-2-ene-1,2,3-tricarboxylate + H2O (R04425, EC 4.2.1.99). Catalysed by aconitate hydratase 2 / 2-methylisocitrate dehydratase: acnB (BH720_021700).
* Propanoyl-CoA <=> Propionyladenylate. Propionyladenylate + CoA <=> AMP + Propanoyl-CoA (R00926, EC 6.2.1.1). Catalysed by acetyl-CoA synthetase: acs (BH720_014105).
* Propionyladenylate <=> Propanoate. ATP + Propanoate <=> Diphosphate + Propionyladenylate (R01354, EC 6.2.1.1). Catalysed by acetyl-CoA synthetase: acs.
* Acetyl-CoA => Malonyl-CoA. ATP + Acetyl-CoA + HCO3- <=> ADP + Orthophosphate + Malonyl-CoA (R00742, EC 6.4.1.2). Catalysed by acetyl-CoA carboxylase, biotin carboxylase subunit: accC (BH720_019020).
* Glycerone phosphate => Methylglyoxal. Glycerone phosphate <=> Methylglyoxal + Orthophosphate (R01016, EC 4.2.3.3). Catalysed by methylglyoxal synthase: mgsA (BH720_027135).
